MapMan bin: Photosynthesis > photophosphorylation > Cytb6/f to PS-I electron carriers
Species: Trochodendron aralioides
Database: MapMan bin assignment (PLAZA 5.0)
Identifier: 1.1.3
Parent bin: Photosynthesis > photophosphorylation
Child terms with annotated genes: Photosynthesis > photophosphorylation > Cytb6/f to PS-I electron carriers > plastocyanin copper-protein (PetE) (2); Photosynthesis > photophosphorylation > Cytb6/f to PS-I electron carriers > cytochrome hemoprotein (Cytc6a) (1)

Photosynthesis > photophosphorylation > Cytb6/f to PS-I electron carriers > plastocyanin copper-protein (PetE) (2):
TAR625G1162, TAR381G1019

Photosynthesis > photophosphorylation > Cytb6/f to PS-I electron carriers > cytochrome hemoprotein (Cytc6a) (1):
- TAR371G1071
